Organism: Methylomonas methanica MC09. Proteins placed by automatic annotation (unreviewed entries).

Sub-pathway: GDP-alpha-D-mannose from alpha-D-mannose 1-phosphate (GTP route)
Step 1 of 1: mannose-1-phosphate guanylyltransferase (EC 2.7.7.13). Genes: Metme_1222 (F9ZWI1)
  alpha-D-mannose 1-phosphate + GTP + H(+) = GDP-alpha-D-mannose + diphosphate [RHEA:15229]

Pathway: GDP-alpha-D-mannose biosynthesis (nucleotide-sugar biosynthesis) in Methylomonas methanica MC09.
